Tetrahydrofolate biosynthesis in Shimia marina

Class: Cofactor biosynthesis. Proteins placed by automatic annotation (unreviewed entries).

Sub-pathway: 7,8-dihydrofolate from 2-amino-4-hydroxy-6-hydroxymethyl-7,8-dihydropteridine diphosphate and 4-aminobenzoate
Step 1 of 2: dihydropteroate synthase (EC 2.5.1.15). Genes: folP (SHM7688_01991, A0A0P1FCA6)
  (7,8-dihydropterin-6-yl)methyl diphosphate + 4-aminobenzoate = 7,8-dihydropteroate + diphosphate [RHEA:19949]
Step 2 of 2: tetrahydrofolate synthase (EC 6.3.2.17); dihydrofolate synthase (EC 6.3.2.12). Genes: folC (SHM7688_03445, A0A0P1FF65)
  (6S)-5,6,7,8-tetrahydrofolyl-(gamma-L-Glu)(n) + L-glutamate + ATP = (6S)-5,6,7,8-tetrahydrofolyl-(gamma-L-Glu)(n+1) + ADP + phosphate + H(+) [RHEA:10580]
  7,8-dihydropteroate + L-glutamate + ATP = 7,8-dihydrofolate + ADP + phosphate + H(+) [RHEA:23584]
  (6R)-5,10-methylenetetrahydrofolyl-(gamma-L-Glu)(n) + L-glutamate + ATP = (6R)-5,10-methylenetetrahydrofolyl-(gamma-L-Glu)(n+1) + ADP + phosphate + H(+) [RHEA:51912]
  10-formyltetrahydrofolyl-(gamma-L-Glu)(n) + L-glutamate + ATP = 10-formyltetrahydrofolyl-(gamma-L-Glu)(n+1) + ADP + phosphate + H(+) [RHEA:51904]

Sub-pathway: 5,6,7,8-tetrahydrofolate from 7,8-dihydrofolate
Step 1 of 1: dihydrofolate reductase (EC 1.5.1.3). Genes: folA (SHM7688_02804, A0A0P1ES49)
  (6S)-5,6,7,8-tetrahydrofolate + NADP(+) = 7,8-dihydrofolate + NADPH + H(+) [RHEA:15009]

Not placed at a step:
Other members. Genes: folK (SHM7688_03419, A0A0P1ETZ1)
